Organism: Kribbella capetownensis. Proteins placed by automatic annotation (unreviewed entries).

Sub-pathway: L-serine from 3-phospho-D-glycerate
Step 1 of 3: phosphoglycerate dehydrogenase (EC 1.1.1.95); 2-oxoglutarate reductase (EC 1.1.1.399). Genes: E0H75_34150 (A0A4R0JIU8)
  (2R)-3-phosphoglycerate + NAD(+) = 3-phosphooxypyruvate + NADH + H(+) [RHEA:12641]
  (R)-2-hydroxyglutarate + NAD(+) = 2-oxoglutarate + NADH + H(+) [RHEA:49612]
Step 2 of 3: phosphoserine transaminase (EC 2.6.1.52). Genes: serC (E0H75_39245, A0A4R0JEM3)
  O-phospho-L-serine + 2-oxoglutarate = 3-phosphooxypyruvate + L-glutamate [RHEA:14329]
  4-(phosphooxy)-L-threonine + 2-oxoglutarate = (R)-3-hydroxy-2-oxo-4-phosphooxybutanoate + L-glutamate [RHEA:16573]
Step 3 of 3: phosphoserine phosphatase (EC 3.1.3.3). Genes: serB (E0H75_15395, A0A4R0JU72)
  O-phospho-D-serine + H2O = D-serine + phosphate [RHEA:24873]
  O-phospho-L-serine + H2O = L-serine + phosphate [RHEA:21208]

Pathway: L-serine biosynthesis (amino-acid biosynthesis) in Kribbella capetownensis.
